Pentose phosphate pathway in Tachysurus fulvidraco

Class: Carbohydrate degradation. Proteins placed by automatic annotation (unreviewed entries).

Sub-pathway: D-ribulose 5-phosphate from D-glucose 6-phosphate (oxidative stage)
Step 3 of 3: phosphogluconate dehydrogenase (NADP(+)-dependent, decarboxylating) (EC 1.1.1.44). Genes: PGD (U3M6C5)
  6-phospho-D-gluconate + NADP(+) = D-ribulose 5-phosphate + CO2 + NADPH [RHEA:10116]
